Organism: Eucalyptus grandis
Source: MapMan bin assignment (PLAZA 5.0)

Genes assigned to this bin (3):
- Eucgr.G01504
- Eucgr.L00820
- LOC104429755 (pentatricopeptide repeat-containing protein At2g15820, chloroplastic-like)

MapMan bin: RNA processing > organelle machinery > pre-mRNA splicing > plastidial RNA splicing > splicing factor (OTP51)
Identifier: 16.11.4.1.4
Parent bin: RNA processing > organelle machinery > pre-mRNA splicing > plastidial RNA splicing
